Pathway: ABC transporters - Microcella alkaliphila
KEGG pathway malk02010
Organism: Microcella alkaliphila (Prokaryotes > Bacteria > Actinomycetota > Microcella)
Derived from the reference map by orthology, which does not show that the pathway is active here.
Class: Environmental Information Processing > Membrane transport

## Interactions and regulation (reference wiring, genes placed by orthology)
Key: -> activation, -| inhibition, => induced expression, =| repressed expression, --- binding, -+- dissociation, ..> indirect effect, -/- lost interaction, ... state change.
Orthophosphate is linked to the complex of MalAC0309_2419 [pstB]/MalAC0309_2423 [pstB] + MalAC0309_2418 [pstA]/MalAC0309_2422 [pstA] + pstC + MalAC0309_2416 [pstS]/MalAC0309_2420 [pstS] (relation type not given)
Orthophosphoric monoester is linked to the complex of MalAC0309_1399 [phnC] + MalAC0309_1400 [phnE]/MalAC0309_1401 [phnE] + MalAC0309_1398 [phnD] (relation type not given)
Lipopolysaccharide is linked to the complex of MalAC0309_2281 [wzt] + MalAC0309_2282 [wzm] (relation type not given)
Alkanesulfonate is linked to the complex of MalAC0309_1402 [ssuB] + MalAC0309_1404 [ssuC] + MalAC0309_1403 [ssuA] (relation type not given)
Lipo-oligosaccharide is linked to the complex of MalAC0309_2370 [nodI] + MalAC0309_2368 [nodJ]/MalAC0309_2369 [nodJ] (relation type not given)
Spermidine/Putrescine is linked to the complex of MalAC0309_1821 [potA] + MalAC0309_1820 [potB] + MalAC0309_1819 [potC] + MalAC0309_1822 [potD] (relation type not given)
Fe3+ is linked to the complex of fbpC + MalAC0309_0303 [afuB] + MalAC0309_0302 [afuA] (relation type not given)
L-Glutamate is linked to the complex of MalAC0309_1135 [gluA] + MalAC0309_1139 [gluD] + MalAC0309_1138 [gluC] + MalAC0309_1137 [gluB] (relation type not given)
Maltose/Maltodextrin is linked to MalAC0309_2379 [msmX] (relation type not given)
Betaine/Choline/L-Proline is linked to the complex of MalAC0309_1063 [opuA] + MalAC0309_1064 [opuBD]/MalAC0309_1065 [opuBD] + MalAC0309_1066 [opuC] (relation type not given)
Galactose oligosaccharide/Cyclomaltodextrin/Maltodextrin is linked to the complex of MalAC0309_2379 [msmX] + MalAC0309_2576 [ganQ] + MalAC0309_2577 [ganP] + MalAC0309_2578 [cycB] (relation type not given)
L-Valine/L-Leucine/L-Isoleucine is linked to the complex of MalAC0309_0541 [livF] + MalAC0309_0542 [livG] + MalAC0309_0543 [livM] + MalAC0309_0544 [livH] + MalAC0309_0539 [livK]/MalAC0309_0540 [livK] (relation type not given)
Melibiose/Raffinose/Isomaltotriose is linked to the complex of MalAC0309_2379 [msmX] + MalAC0309_0320 [msmG]/MalAC0309_0379 [msmG] + MalAC0309_0319 [msmF]/MalAC0309_0378 [msmF] + MalAC0309_0318 [msmE]/MalAC0309_0377 [msmE] (relation type not given)
Mannitol/D-Sorbitol is linked to MalAC0309_2379 [msmX] (relation type not given)
D-Methionine is linked to the complex of MalAC0309_2501 [metN] + metP_1 + MalAC0309_2500 [metQ] (relation type not given)
Sucrose/Maltose/alpha,alpha-Trehalose is linked to the complex of MalAC0309_2542 [aglE] + MalAC0309_2379 [msmX] + MalAC0309_2540 [aglG] + MalAC0309_2541 [aglF] (relation type not given)
Glutathione is linked to the complex of MalAC0309_0916 [gsiD] + MalAC0309_0915 [gsiC] + MalAC0309_0914 [gsiB] (relation type not given)
Cellobiose is linked to the complex of MalAC0309_2379 [msmX] + cebG + lacF1 + MalAC0309_0404 [cebE] (relation type not given)
alpha-1,5-L-Arabinobiose/alpha-1,5-L-Arabinotriose/alpha-1,5-L-Arabinotetraose is linked to MalAC0309_2379 [msmX] (relation type not given)
Chitobiose is linked to MalAC0309_2379 [msmX] (relation type not given)
Manganese is linked to the complex of MalAC0309_0432 [mntA] + MalAC0309_0433 [mntB] + MalAC0309_0431 [mntC] (relation type not given)
Coelichelin/Fe-enterobactin is linked to the complex of MalAC0309_0274 [fagD] + MalAC0309_0275 [fepC] + MalAC0309_0276 [fepG] (relation type not given)
D-Glucose/D-Mannose is linked to the complex of MalAC0309_2379 [msmX] + MalAC0309_0179 [gtsC] + MalAC0309_0178 [gtsB] + MalAC0309_0177 [gtsA] (relation type not given)
Adenosine/Inosine/Uridine is linked to the complex of MalAC0309_2342 [bmpA] + MalAC0309_2339 [nupC] + MalAC0309_2341 [nupA] + MalAC0309_2340 [nupB] (relation type not given)
AI-2/D-Ribose/D-Xylose is linked to the complex of MalAC0309_0049 [rbsA]/MalAC0309_2392 [rbsA]/MalAC0309_2635 [rbsA] + MalAC0309_0048 [rbsC] group (MalAC0309_0048 [rbsC], MalAC0309_0363 [rbsC], MalAC0309_2393 [rbsC], MalAC0309_2636 [rbsC]) + MalAC0309_0050 [rbsB]/MalAC0309_0362 [rbsB]/MalAC0309_2391 [rbsB] (relation type not given)
Biotin is linked to MalAC0309_1488 [bioY] (relation type not given)
D-Rhamnose is linked to the complex of MalAC0309_0346 [rhaT] + MalAC0309_0348 [rhaQ] + MalAC0309_0347 [rhaP] + MalAC0309_0349 [rhaS] (relation type not given)
Biotin is linked to MalAC0309_1488 [bioY] (relation type not given)

## Genes
MalAC0309_1403: aliphatic sulfonate ABC transporter substrate-binding protein [K15553]
MalAC0309_1404: nitrate/sulfonate/bicarbonate ABC transporter permease [K15554]
MalAC0309_1402: ABC transporter [K15555; EC 7.6.2.14]
MalAC0309_0302: ABC transporter, solute-binding protein [K02012]
MalAC0309_0303: ABC-type transporter, integral membrane subunit [K02011]
fbpC (MalAC0309_0304): Fe(3+) ions import ATP-binding protein FbpC 1 [K02010; EC 7.2.2.7]
MalAC0309_1822: Tat pathway signal sequence domain protein [K11069]
MalAC0309_1819: ABC transporter, permease protein [K11070]
MalAC0309_1820: putative polyamine ABC transporter permease prot ein [K11071]
MalAC0309_1821: polyamine ABC transporter ATP-binding subunit [K11072; EC 7.6.2.11]
MalAC0309_1066: putative secreted protein [K05845]
MalAC0309_1064: osmoprotectant (glycine betaine/carnitine/choline/L-proline) ABC transporter inner membrane subunit [K05846]
MalAC0309_1065: uncharacterized protein [K05846]
MalAC0309_1063: glycine/betaine ABC transporter ATPase [K05847; EC 7.6.2.9]
MalAC0309_2379: ABC transporter ATP-binding protein [K10112; EC 7.5.2.-]
MalAC0309_2578: putative periplasmic maltose-binding protein [K15770]
MalAC0309_2577: binding-protein-dependent transport system inner membrane protein [K15771]
MalAC0309_2576: maltooligosaccharides ABC transporter inner membrane subunit [K15772]
MalAC0309_0318: extracellular solute-binding protein family 1 [K10117]
MalAC0309_0377: ABC-type sugar transport system, periplasmic com ponent [K10117]
MalAC0309_0319: binding-protein-dependent transport system inner membrane protein [K10118]
MalAC0309_0378: carbohydrate ABC transporter membrane protein [K10118]
MalAC0309_0320: binding-protein-dependent transport system inner membrane protein [K10119]
MalAC0309_0379: binding-protein-dependent transport system inner membrane protein [K10119]
MalAC0309_2542: putative sugar ABC transporter, substrate-bindin g protein [K10232]
MalAC0309_2541: transport protein [K10233]
MalAC0309_2540: transport protein [K10234]
MalAC0309_0404: extracellular sugar-binding protein [K10240]
lacF1 (MalAC0309_0403): lactose transport system permease protein LacF [K10241]
cebG (MalAC0309_0402): sugar ABC transporter permease [K10242]
xylF (MalAC0309_2530): sugar ABC transporter periplasmic protein [K10546]
MalAC0309_2528: sugar transport permease [K10547]
MalAC0309_2529: ABC transporter-like protein [K10548; EC 7.5.2.-]
MalAC0309_2342: surface lipoprotein [K07335]
MalAC0309_2340: transport protein [K23535]
MalAC0309_2339: ABC transporter, permease component [K23536]
MalAC0309_2341: ABC transporter ATPase [K23537]
MalAC0309_0177: extracellular solute-binding protein [K17315]
MalAC0309_0178: binding-protein-dependent transport system inner membrane protein [K17316]
MalAC0309_0179: binding-protein-dependent transport system inner membrane protein [K17317]
MalAC0309_0050: sugar ABC transporter periplasmic protein [K10439]
MalAC0309_0362: periplasmic binding protein/LacI transcriptional regulator [K10439]
MalAC0309_2391: ABC-type sugar transport system periplasmic comp onent-like protein [K10439]
MalAC0309_0048: inner-membrane translocator [K10440]
MalAC0309_0363: ribose/xylose/arabinose/galactoside ABC-type transport systems, permeases [K10440]
MalAC0309_2393: monosaccharide ABC transporter membrane protein, CUT2 family [K10440]
MalAC0309_2636: permease component of ribose/xylose/arabinose/ga lactoside ABC-type transporter [K10440]
MalAC0309_0049: ABC transporter-like protein [K10441; EC 7.5.2.7]
MalAC0309_2392: monosaccharide ABC transporter ATP-binding prote in, CUT2 family [K10441; EC 7.5.2.7]
MalAC0309_2635: ABC transporter-like protein [K10441; EC 7.5.2.7]
MalAC0309_0349: rhamnose ABC transporter periplasmic rhamnose-binding protein [K10559]
MalAC0309_0347: ribose/xylose/arabinose/galactoside ABC transporters, permease components [K10560]
MalAC0309_0348: ribose/xylose/arabinose/galactoside ABC transporters, permease components [K10561]
MalAC0309_0346: sugar ABC transporter ATPase [K10562; EC 7.5.2.-]
MalAC0309_2416: phosphate-binding protein PstS [K02040]
MalAC0309_2420: phosphate-binding protein PstS [K02040]
pstC (MalAC0309_2417): phosphate ABC transporter permease [K02037]
pstC (MalAC0309_2421): ABC transporter permease [K02037]
MalAC0309_2418: phosphate ABC transporter permease [K02038]
MalAC0309_2422: phosphate ABC transporter permease [K02038]
MalAC0309_2419: phosphate ABC transporter ATPase [K02036; EC 7.3.2.1]
MalAC0309_2423: phosphate ABC transporter ATPase [K02036; EC 7.3.2.1]
MalAC0309_1398: phosphonate ABC transporter substrate-binding protein [K02044]
MalAC0309_1400: phosphonate ABC transporter permease protein phn E2 [K02042]
MalAC0309_1401: phosphonate ABC transporter permease protein phn E1 [K02042]
MalAC0309_1399: phosphonate ABC transporter ATPase [K02041; EC 7.3.2.2]
MalAC0309_1137: family 3 extracellular solute-binding protein [K10005]
MalAC0309_1138: polar amino acid ABC transporter inner membrane protein [K10006]
MalAC0309_1139: glutamate transport system permease protein gluD [K10007]
MalAC0309_1135: polar amino acid ABC transporter ATPase [K10008; EC 7.4.2.1]
MalAC0309_0539: branched-chain amino acid transport system subst rate-binding protein [K01999]
MalAC0309_0540: branched-chain amino acid transport system subst rate-binding protein [K01999]
MalAC0309_0544: branched chain amino acid ABC transporter permease [K01997]
MalAC0309_0543: inner-membrane translocator [K01998]
MalAC0309_0542: ABC transporter [K01995]
MalAC0309_0541: ABC transporter [K01996]
MalAC0309_2500: NLPA lipoprotein [K02073]
metP_1 (MalAC0309_2502): methionine import system permease protein MetP [K02072]
MalAC0309_2501: ABC transporter ATP-binding protein [K02071]
MalAC0309_0914: uncharacterized protein [K13889]
MalAC0309_0915: uncharacterized protein [K13890]
MalAC0309_0916: peptide ABC transporter permease [K13891]
MalAC0309_0274: iron ABC transporter, substrate binding protein [K25286]
MalAC0309_0276: putative iron-siderophore uptake system transmem brane component [K23187]
MalAC0309_0275: ABC-transport system [K23188; EC 7.2.2.17, 7.2.2.-]
MalAC0309_0431: periplasmic solute binding family protein [K11601]
MalAC0309_0433: ABC-type Mn2+/Zn2+ transporter permease [K11602]
MalAC0309_0432: ABC transporter [K11603; EC 7.2.2.5]
MalAC0309_1488: putative biotin synthase [K03523]
MalAC0309_2282: ABC-2 type transporter [K09690]
MalAC0309_2281: ABC transporter [K09691; EC 7.5.2.14]
MalAC0309_2368: ABC transporter integral membrane subunit [K09694]
MalAC0309_2369: ABC-2 type transporter [K09694]
MalAC0309_2370: multidrug ABC transporter ATPase [K09695]
ftsX (MalAC0309_2132): cell division protein [K09811]
MalAC0309_2133: ABC transporter ATP-binding protein [K09812]
